Pathway: Phenylalanine, tyrosine and tryptophan biosynthesis - Anoxybacteroides amylolyticum
KEGG pathway aamy00400
Organism: Anoxybacteroides amylolyticum (Prokaryotes > Bacteria > Bacilli > Anoxybacteroides)
Projected from a reference pathway through KEGG orthologs, so not all of it need apply to this organism.
Class: Metabolism > Amino acid metabolism

Shikimate pathway, phosphoenolpyruvate + erythrose-4P => chorismate (module M00022, complete in this genome)
1. Phosphoenolpyruvate + D-Erythrose 4-phosphate => 2-Dehydro-3-deoxy-D-arabino-heptonate 7-phosphate. Phosphoenolpyruvate + D-Erythrose 4-phosphate + H2O <=> 2-Dehydro-3-deoxy-D-arabino-heptonate 7-phosphate + Orthophosphate (R01826, EC 2.5.1.54). Catalysed by 3-deoxy-7-phosphoheptulonate synthase / chorismate mutase: aroA (GFC30_3101).
2. 2-Dehydro-3-deoxy-D-arabino-heptonate 7-phosphate => 3-Dehydroquinate. 2-Dehydro-3-deoxy-D-arabino-heptonate 7-phosphate <=> 3-Dehydroquinate + Orthophosphate (R03083, EC 4.2.3.4). Catalysed by 3-dehydroquinate synthase: aroB (GFC30_2405).
3. 3-Dehydroquinate <=> 3-Dehydroshikimate. 3-Dehydroquinate <=> 3-Dehydroshikimate + H2O (R03084, EC 4.2.1.10). Catalysed by 3-dehydroquinate dehydratase II: aroQ (GFC30_2601).
4. 3-Dehydroshikimate <=> Shikimate. Shikimate + NADP+ <=> 3-Dehydroshikimate + NADPH + H+ (R02413, EC 1.1.1.25). Catalysed by shikimate dehydrogenase: aroE (GFC30_2720).
5. Shikimate => Shikimate 3-phosphate. ATP + Shikimate <=> ADP + Shikimate 3-phosphate (R02412, EC 2.7.1.71). Catalysed by shikimate kinase: GFC30_2621.
6. Shikimate 3-phosphate <=> 5-O-(1-Carboxyvinyl)-3-phosphoshikimate. Phosphoenolpyruvate + Shikimate 3-phosphate <=> Orthophosphate + 5-O-(1-Carboxyvinyl)-3-phosphoshikimate (R03460, EC 2.5.1.19). Catalysed by 3-phosphoshikimate 1-carboxyvinyltransferase: aroA (GFC30_2395).
7. 5-O-(1-Carboxyvinyl)-3-phosphoshikimate => Chorismate. 5-O-(1-Carboxyvinyl)-3-phosphoshikimate <=> Chorismate + Orthophosphate (R01714, EC 4.2.3.5). Catalysed by chorismate synthase: aroC (GFC30_2406).

Tryptophan biosynthesis, chorismate => tryptophan (module M00023, partly present)
1. Chorismate => Anthranilate. Chorismate + Ammonia <=> Anthranilate + Pyruvate + H2O (R00985, EC 4.1.3.27). Catalysed by anthranilate synthase component I: trpE (GFC30_2403). Alternatively: Chorismate + L-Glutamine <=> Anthranilate + Pyruvate + L-Glutamate (R00986, EC 4.1.3.27). Catalysed by anthranilate synthase component I: trpE.
2. Anthranilate <=> N-(5-Phospho-D-ribosyl)anthranilate. N-(5-Phospho-D-ribosyl)anthranilate + Diphosphate <=> Anthranilate + 5-Phospho-alpha-D-ribose 1-diphosphate (R01073, EC 2.4.2.18). Catalysed by anthranilate phosphoribosyltransferase: trpD (GFC30_2402).
3. N-(5-Phospho-D-ribosyl)anthranilate <=> 1-(2-Carboxyphenylamino)-1-deoxy-D-ribulose 5-phosphate (R03509, EC 5.3.1.24). Catalysed by phosphoribosylanthranilate isomerase: GFC30_2400.
4. 1-(2-Carboxyphenylamino)-1-deoxy-D-ribulose 5-phosphate <=> Indoleglycerol phosphate. 1-(2-Carboxyphenylamino)-1-deoxy-D-ribulose 5-phosphate <=> Indoleglycerol phosphate + CO2 + H2O (R03508, EC 4.1.1.48). Catalysed by indole-3-glycerol phosphate synthase: GFC30_2401.
5. Indoleglycerol phosphate <=> L-Tryptophan. L-Serine + Indoleglycerol phosphate <=> L-Tryptophan + D-Glyceraldehyde 3-phosphate + H2O (R02722, EC 4.2.1.20). Catalysed by tryptophan synthase alpha chain: trpA (GFC30_2398); tryptophan synthase beta chain: trpB (GFC30_2399).

Phenylalanine biosynthesis, chorismate => phenylpyruvate => phenylalanine (module M00024, partly present)
1. Chorismate <=> Prephenate (R01715, EC 5.4.99.5). Catalysed by chorismate mutase: aroH (GFC30_2404); chorismate mutase: GFC30_2860; 3-deoxy-7-phosphoheptulonate synthase / chorismate mutase: aroA.
2. Prephenate => Phenylpyruvate. Prephenate <=> Phenylpyruvate + H2O + CO2 (R01373, EC 4.2.1.51). Catalysed by prephenate dehydratase: GFC30_2859.
3. Phenylpyruvate <=> L-Phenylalanine. L-Phenylalanine + 2-Oxoglutarate <=> Phenylpyruvate + L-Glutamate (R00694, EC 2.6.1.1, 2.6.1.9). Catalysed by aspartate aminotransferase: GFC30_2367; histidinol-phosphate aminotransferase: hisC (GFC30_2397).

Tyrosine biosynthesis, chorismate => HPP => tyrosine (module M00025, partly present)
1. Chorismate <=> Prephenate. Reaction R01715 (aroH, GFC30_2860, aroA), as in step 1 of module M00024.
2. Prephenate <=> 3-(4-Hydroxyphenyl)pyruvate. Prephenate + NAD+ <=> 3-(4-Hydroxyphenyl)pyruvate + CO2 + NADH + H+ (R01728, EC 1.3.1.12). Catalysed by prephenate dehydrogenase: GFC30_2396.
3. 3-(4-Hydroxyphenyl)pyruvate <=> L-Tyrosine. L-Tyrosine + 2-Oxoglutarate <=> 3-(4-Hydroxyphenyl)pyruvate + L-Glutamate (R00734, EC 2.6.1.1, 2.6.1.9). Catalysed by aspartate aminotransferase: GFC30_2367; histidinol-phosphate aminotransferase: hisC.

Further reactions
- L-Arogenate => L-Phenylalanine. L-Arogenate <=> L-Phenylalanine + H2O + CO2 (R00691, EC 4.2.1.51). Catalysed by prephenate dehydratase: GFC30_2859.
- Indoleglycerol phosphate <=> Indole. Indoleglycerol phosphate <=> Indole + D-Glyceraldehyde 3-phosphate (R02340, EC 4.2.1.20). Catalysed by tryptophan synthase alpha chain: trpA; tryptophan synthase beta chain: trpB.
- Indole => L-Tryptophan. L-Serine + Indole <=> L-Tryptophan + H2O (R00674, EC 4.2.1.20). Catalysed by tryptophan synthase alpha chain: trpA; tryptophan synthase beta chain: trpB.
- L-Phenylalanine <=> Phenylpyruvate. L-Phenylalanine + H2O + NAD+ <=> Phenylpyruvate + Ammonia + NADH + H+ (R00688, EC 1.4.1.20). Catalysed by phenylalanine dehydrogenase: pdh (GFC30_1772).
- L-Phenylalanine => Phenylpyruvate. L-Phenylalanine + H2O + Oxygen <=> Phenylpyruvate + Ammonia + Hydrogen peroxide (R00689, EC 1.4.3.2). Catalysed by L-amino-acid oxidase: GFC30_2310.
- L-Tyrosine => 3-(4-Hydroxyphenyl)pyruvate. L-Tyrosine + H2O + Oxygen <=> 3-(4-Hydroxyphenyl)pyruvate + Ammonia + Hydrogen peroxide (R00729, EC 1.4.3.2). Catalysed by L-amino-acid oxidase: GFC30_2310.
- 3-(4-Hydroxyphenyl)pyruvate <=> L-Tyrosine. L-Tyrosine + H2O + NAD+ <=> 3-(4-Hydroxyphenyl)pyruvate + Ammonia + NADH + H+ (R09830, EC 1.4.1.20). Catalysed by phenylalanine dehydrogenase: pdh.

Modules complete in this genome
- Shikimate pathway, phosphoenolpyruvate + erythrose-4P => chorismate (M00022)
